Motor proteins - Durio zibethinus (durian)
KEGG pathway dzi04814
Organism: Durio zibethinus (durian) (Eukaryotes > Plants > Eudicots > Mallow family)
The steps and any description are KEGG's general ones. This genome's genes are matched to them by orthology.
Class: Cellular Processes > Cell motility

Genes:
- 111292952: dynein light chain 1, cytoplasmic-like isoform X1 [K10418]
- 111280824: dynein light chain LC6, flagellar outer arm-like [K10418]
- 111318080: dynein light chain LC6, flagellar outer arm-like [K10418]
- 111302301: dynein light chain LC6, flagellar outer arm-like [K10418]
- 111300337: dynein light chain 1, cytoplasmic-like [K10418]
- 111288500: dynein light chain 2, cytoplasmic-like [K10418]
- 111276491: LOW QUALITY PROTEIN: dynein light chain 1, cytoplasmic [K10418]
- 111284591: dynein light chain 1, cytoplasmic-like isoform X1 [K10418]
- 111274536: dynein light chain LC6, flagellar outer arm-like [K10418]
- 111275110: dynein light chain 1, cytoplasmic-like [K10418]
- 111311103: dynein light chain 1, cytoplasmic-like [K10418]
- 111307473: dynein light chain 1, cytoplasmic-like [K10418]
- 111280128: dynein light chain 1, cytoplasmic-like [K10418]
- 111288003: dynein light chain 1, cytoplasmic-like [K10418]
- 111286568: uncharacterized protein LOC111286568 [K10418]
- 111304218: uncharacterized protein LOC111304218 [K10418]
- CPA (111277325): LOW QUALITY PROTEIN: F-actin-capping protein subunit alpha [K10364]
- 111296630: F-actin-capping protein subunit alpha-like [K10364]
- CPB (111312205): probable F-actin-capping protein subunit beta isoform X1 [K10365]
- 111274311: tubulin alpha-4 chain-like [K07374]
- 111282070: tubulin alpha-4 chain [K07374]
- 111285012: tubulin alpha-3 chain [K07374]
- 111292027: tubulin alpha chain [K07374]
- 111295332: tubulin alpha-3 chain-like [K07374]
- 111297482: tubulin alpha-3 chain-like [K07374]
- 111297483: tubulin alpha-3 chain-like [K07374]
- 111310495: tubulin alpha chain-like [K07374]
- 111309032: tubulin alpha-2 chain-like [K07374]
- 111277035: tubulin alpha-3 chain-like [K07374]
- 111289209: LOW QUALITY PROTEIN: tubulin alpha-2 chain-like [K07374]
- TUA2 (111295671): tubulin alpha-2 chain [K07374]
- 111293991: tubulin alpha chain-like [K07374]
- 111292422: tubulin alpha chain-like [K07374]
- 111312504: tubulin alpha-4 chain-like [K07374]
- 111281785: tubulin alpha-2 chain [K07374]
- 111301344: tubulin beta-8 chain-like [K07375]
- 111303709: tubulin beta-8 chain-like [K07375]
- 111298245: LOW QUALITY PROTEIN: probable tubulin beta chain CG32396 [K07375]
- 111306364: tubulin beta-9 chain-like [K07375]
- 111277975: tubulin beta-9 chain [K07375]
- 111293595: tubulin beta-5 chain-like [K07375]
- 111303808: tubulin beta chain-like [K07375]
- 111284854: tubulin beta-5 chain [K07375]
- 111275380: tubulin beta chain-like [K07375]
- 111290536: tubulin beta-9 chain-like [K07375]
- 111278860: tubulin beta chain [K07375]
- 111307922: tubulin beta-3 chain-like [K07375]
- 111291430: LOW QUALITY PROTEIN: tubulin beta-7 chain-like [K07375]
- 111303893: tubulin beta-2 chain-like [K07375]
- 111306548: LOW QUALITY PROTEIN: tubulin beta-7 chain-like [K07375]
- 111309976: tubulin beta-1 chain [K07375]
- 111312807: tubulin beta-6 chain-like [K07375]
- 111286509: tubulin beta-8 chain-like [K07375]
- 111293927: tubulin beta-1 chain-like isoform X1 [K07375]
- 111315295: tubulin beta-6 chain [K07375]
- 111291457: tubulin beta-8 chain [K07375]
- 111311248: tubulin beta chain-like [K07375]
- 111313925: tubulin gamma-1 chain-like isoform X1 [K10389]
- TUBG1 (111304810): tubulin gamma-1 chain isoform X1 [K10389]
- 111313801: LOW QUALITY PROTEIN: kinesin-like protein KIN-UB [K10396; EC 5.6.1.3]
- 111304633: kinesin-like protein KIN-UB [K10396; EC 5.6.1.3]
- 111311701: kinesin-like protein KIN-5C [K10398]
- 111286159: kinesin-like protein KIN-5D [K10398]
- 111295389: kinesin-like protein KIN-5C [K10398]
- 111303587: kinesin-like protein KIN-5D [K10398]
- 111297950: kinesin-like protein KIN-5B [K10398]
- 111297954: kinesin-like protein KIN-5C [K10398]
- 111301437: kinesin-like protein KIN-5D [K10398]
- 111300086: kinesin-like protein KIN-7G isoform X1 [K11498]
- ZCF125 (111311330): kinesin-like protein KIN-7N [K11498]
- 111310540: kinesin-like protein NACK1 [K11498]
- 111308812: kinesin-like protein KIN-7E [K11498]
- TES (111285425): kinesin-like protein KIN-7B [K11498]
- 111296881: kinesin-like protein KIN-7O [K11498]
- 111289788: kinesin-like protein NACK1 [K11498]
- 111317231: kinesin-like protein KIN-7H [K11498]
- 111297124: kinesin-like protein KIN-7D, mitochondrial isoform X1 [K11498]
- 111300722: kinesin-like protein KIN-7I [K11498]
- 111281766: kinesin-like protein KIN-7D, mitochondrial isoform X1 [K11498]
- 111308827: kinesin-like protein KIN-7D, mitochondrial isoform X1 [K11498]
- 111312777: kinesin-like protein KIN-7I [K11498]
- 111296933: kinesin-like protein KIN-7K, chloroplastic isoform X1 [K11498]
- 111282516: LOW QUALITY PROTEIN: kinesin-like protein KIN-7E [K11498]
- 111311597: kinesin-like protein KIN-7K, chloroplastic isoform X1 [K11498]
- 111310930: kinesin-like protein NACK1 isoform X1 [K11498]
- 111312282: kinesin-like protein KIN-7C, mitochondrial isoform X1 [K11498]
- 111289784: kinesin-like protein KIN-8A [K26157]
- 111317792: kinesin-like protein KIN-8A [K26157]
- 111292812: LOW QUALITY PROTEIN: kinesin-like protein KIN-8B [K26157]
- 111288069: kinesin-like protein KIN-10C [K10403]
- 111289957: kinesin-like protein KIN-10C [K10403]
- 111311939: kinesin-like protein KIN-10B [K10403]
- 111296918: kinesin-like protein KIN-10B [K10403]
- 111279739: kinesin-like protein KIN-12B isoform X1 [K10400]
- 111288717: kinesin-like protein KIN-12F [K10400]
- 111275625: kinesin-like protein KIN-12F isoform X1 [K10400]
- 111288823: kinesin-like protein KIN-12F [K10400]
- 111303842: kinesin-like protein KIN-12E [K10400]
- POK2 (111282239): kinesin-like protein KIN-12D isoform X1 [K10400]
- POK1 (111306972): kinesin-like protein KIN-12C isoform X1 [K10400]
- 111307813: kinesin-like protein KIN-12B [K10400]
- 111288390: kinesin-like protein KIN-12B [K10400]
- 111279882: kinesin-like protein KIN-12B [K10400]
- 111286599: kinesin-like protein KIN-12E [K10400]
- 111306861: kinesin-like protein KIN-13A isoform X1 [K10393]
- 111279232: kinesin-like protein KIN-13A [K10393]
- 111299095: kinesin-like protein KIN-13B isoform X1 [K10393]
- 111274523: kinesin-like protein KIN-13B [K10393]
- 111303215: kinesin-like protein KIN-13B isoform X1 [K10393]
- 111292860: kinesin-like protein KIN-13A [K10393]
- 111285666: kinesin-like protein KIN-13B [K10393]
- 111278931: kinesin-like protein KIN-13B isoform X1 [K10393]
- 111301634: kinesin-like protein KIN-14N isoform X1 [K10405; EC 5.6.1.4]
- 111275728: kinesin-like protein KIN-14N [K10405; EC 5.6.1.4]
- 111275145: kinesin-like protein KIN-14C [K10405; EC 5.6.1.4]
- 111281392: kinesin-like protein KIN-14C isoform X1 [K10405; EC 5.6.1.4]
- 111303101: kinesin-like protein KIN-14K [K10406]
- KP1 (111275550): kinesin-like protein KIN-14F [K10406]
- 111277293: kinesin-like protein KIN-14S isoform X1 [K10406]
- 111292633: kinesin-like protein KIN-14R isoform X1 [K10406]
- 111312471: kinesin-like protein KIN-14R [K10406]
- 111299894: kinesin-like protein KIN-14R isoform X1 [K10406]
- 111293882: LOW QUALITY PROTEIN: kinesin-like protein KIN-14G [K10406]
- 111314098: kinesin-like protein KIN-14I isoform X1 [K10406]
- 111276052: kinesin-like protein KIN-14Q [K10406]
- 111295497: kinesin-like protein KIN-14S isoform X1 [K10406]
- 111297100: kinesin-like protein KIN-14L isoform X1 [K10406]
- 111306589: kinesin-like protein KIN-14J isoform X1 [K10406]
- 111277955: LOW QUALITY PROTEIN: kinesin-like protein KIN-14F [K10406]
- 111288627: LOW QUALITY PROTEIN: kinesin-like protein KIN-14C [K10406]
- 111305034: kinesin-like protein KIN-14I [K10406]
- 111289662: kinesin-like protein KIN-14J isoform X1 [K10406]
- XIJ (111305268): myosin-16 isoform X1 [K10357]
- 111305362: LOW QUALITY PROTEIN: myosin-6-like [K10357]
- 111301662: myosin-2-like isoform X1 [K10357]
- 111293789: myosin-9-like [K10357]
- 111296066: myosin-11-like [K10357]
- 111303006: myosin-15-like isoform X1 [K10357]
- ATM2 (111275782): LOW QUALITY PROTEIN: myosin-2 [K10357]
- 111275951: LOW QUALITY PROTEIN: myosin-8-like [K10357]
- 111303076: myosin-17-like isoform X1 [K10357]
- 111286394: myosin-15-like isoform X1 [K10357]
- 111283373: myosin-6-like [K10357]
- 111274668: myosin-17-like isoform X1 [K10357]
- 111285282: myosin-17 isoform X1 [K10357]
- 111277157: myosin-9 [K10357]
- 111279688: actin-7-like [K10355]
- 111285188: actin-like [K10355]
- 111291706: actin-7-like [K10355]
- ACT8 (111316899): actin-7 [K10355]
- 111295051: actin-97-like [K10355]
- 111295360: actin-like [K10355]
- 111299788: actin-7-like [K10355]
- 111301393: actin [K10355]
- 111303631: actin [K10355]
- 111308387: actin-7-like [K10355]
- 111308675: actin-100-like [K10355]
- 111310212: actin-like [K10355]
- 111311577: actin-like [K10355]
- 111289434: actin-7-like [K10355]
- 111293935: actin-97-like [K10355]
- 111296840: actin-like [K10355]
- 111297994: actin-like [K10355]
- 111298134: actin-100-like [K10355]
- 111311938: actin-like [K10355]
